Tyrosine metabolism - Vibrio furnissii
KEGG pathway vfu00350
Organism: Vibrio furnissii (Prokaryotes > Bacteria > other Gammaproteobacteria > Vibrio)
Projected from a reference pathway through KEGG orthologs, so not all of it need apply to this organism.
Class: Metabolism > Amino acid metabolism

Tyrosine degradation, tyrosine => homogentisate (module M00044, complete in this genome):
1) L-Tyrosine <=> 3-(4-Hydroxyphenyl)pyruvate. L-Tyrosine + 2-Oxoglutarate <=> 3-(4-Hydroxyphenyl)pyruvate + L-Glutamate (R00734, EC 2.6.1.1, 2.6.1.57, 2.6.1.9). Catalysed by aspartate aminotransferase: vfu_B00279; histidinol-phosphate aminotransferase: vfu_A01593, vfu_B00850; aromatic-amino-acid transaminase: vfu_A01766, vfu_A01282.
2) 3-(4-Hydroxyphenyl)pyruvate => Homogentisate. 3-(4-Hydroxyphenyl)pyruvate + Oxygen <=> Homogentisate + CO2 (R02521, EC 1.13.11.27). Catalysed by 4-hydroxyphenylpyruvate dioxygenase: vfu_A01827.
3) Homogentisate => 4-Maleylacetoacetate. Homogentisate + Oxygen <=> 4-Maleylacetoacetate (R02519, EC 1.13.11.5). Catalysed by homogentisate 1,2-dioxygenase: vfu_A01828.
4) 4-Maleylacetoacetate <=> 4-Fumarylacetoacetate (R03181, EC 5.2.1.2). Catalysed by maleylacetoacetate isomerase: vfu_A01830.
5) 4-Fumarylacetoacetate => Acetoacetate + Fumarate. Acetoacetate + Fumarate <=> 4-Fumarylacetoacetate + H2O (R01364, EC 3.7.1.2). Catalysed by fumarylacetoacetate (FAA) hydrolase: vfu_A01829.

Further reactions:
* 5-Carboxymethyl-2-hydroxymuconate <=> 5-Carboxy-2-oxohept-3-enedioate (R04379, EC 5.3.3.10). Catalysed by 5-carboxymethyl-2-hydroxymuconate isomerase: vfu_A00597.
* Succinate semialdehyde => Succinate. Succinate semialdehyde + NAD+ + H2O <=> Succinate + NADH + H+ (R00713, EC 1.2.1.16). Catalysed by succinate-semialdehyde dehydrogenase / glutarate-semialdehyde dehydrogenase: vfu_A02317, vfu_B00029, vfu_A01048, vfu_A02169.
* Succinate semialdehyde => Succinate. Succinate semialdehyde + NADP+ + H2O <=> Succinate + NADPH + H+ (R00714, EC 1.2.1.16, 1.2.1.79). Catalysed by succinate-semialdehyde dehydrogenase / glutarate-semialdehyde dehydrogenase: vfu_A02317, vfu_B00029, vfu_A01048, vfu_A02169.
* 3,4-Dihydroxyphenylethyleneglycol <=> 3,4-Dihydroxymandelaldehyde. 3,4-Dihydroxyphenylethyleneglycol + NAD+ <=> 3,4-Dihydroxymandelaldehyde + NADH + H+ (R04880, EC 1.1.1.1). Catalysed by S-(hydroxymethyl)glutathione dehydrogenase / alcohol dehydrogenase: vfu_A02719; acetaldehyde dehydrogenase / alcohol dehydrogenase: vfu_A01296; alcohol dehydrogenase: vfu_B01416.

Modules complete in this genome:
* Tyrosine degradation, tyrosine => homogentisate (M00044)
